One subsystem of 285080.3 (emmamglass/ProbioticsAndWomensHealth), a genome-scale metabolic model of Cellulomonas septica: 10 reactions and 7 genes.
The model file names no subsystems; reactions are grouped by the subsystem or pathway that their identifiers have in BiGG, VMH, KEGG or MetaCyc, so a group may be only a fragment of its pathway.
Identifiers like sfla:SPHFLASMR4Y_01933 are KEGG genes, often of other species, which seem to stand in for this genome's matching genes.

1. limonene-1,2-epoxide hydrolase, EC 3.3.2.8
   (1R,2R,4S)-1-methyl-4-(prop-1-en-2-yl)cyclohexane-1,2-diol -> (4S)-Limonene-1,2-epoxide + H2O  (cytosol)
   Genes: sfla:SPHFLASMR4Y_01933

2. limonene-1,2-epoxide hydrolase, EC 3.3.2.8
   Limonene-1,2-diol -> Limonene oxide + H2O  (cytosol)
   Genes: sfla:SPHFLASMR4Y_01933

3. Perillyl-alcohol:NAD+ oxidoreductase, EC 1.1.1.144
   Perillyl alcohol + NAD <-> Perillaldehyde + NADH + H+  (cytosol)
   Genes: ag:AAC25032

4. trans-2-Methyl-5-isopropylhexa-2,5-dienoyl-CoA hydro-lyase, EC 4.2.1.17
   trans-2-Methyl-5-isopropylhexa-2,5-dienoyl-CoA + H2O <-> 3-Hydroxy-2,6-dimethyl-5-methylene-heptanoyl-CoA  (cytosol)
   Genes: epe:CI789_02945

5. cis-2-Methyl-5-isopropylhexa-2,5-dienoyl-CoA hydro-lyase, EC 4.2.1.17
   cis-2-Methyl-5-isopropylhexa-2,5-dienoyl-CoA + H2O <-> 3-Hydroxy-2,6-dimethyl-5-methylene-heptanoyl-CoA  (cytosol)
   Genes: epe:CI789_02945

6. limonene,NADPH:oxygen oxidoreductase, EC 1.14.13.107
   (+)-Limonene + NADPH + O2 + H+ -> H2O + NADP + Limonene oxide  (cytosol)
   Genes: mft:XA26_26540 or stri:C7M71_007320 or pmad:BAY61_15565

7. (S)-limonene,NADH:oxygen oxidoreductase, EC 1.14.13.107
   NADH + O2 + H+ + Limonene -> (4S)-Limonene-1,2-epoxide + H2O + NAD  (cytosol)
   Genes: mft:XA26_26540 or stri:C7M71_007320 or pmad:BAY61_15565

8. Limonene 1,2-Monooxygenase, EC 1.14.13.107
   NADH + O2 + H+ + (+)-Limonene -> H2O + NAD + Limonene oxide  (cytosol)
   Genes: mft:XA26_26540 or stri:C7M71_007320 or pmad:BAY61_15565

9. (S)-limonene,NADPH:oxygen oxidoreductase, EC 1.14.13.107
   NADPH + O2 + H+ + Limonene -> H2O + NADP + (4S)-Limonene-1,2-epoxide  (cytosol)
   Genes: mft:XA26_26540 or stri:C7M71_007320 or pmad:BAY61_15565

10. 4-isopropenyl-7-methyloxepan-2-one lactonohydrolase, EC 3.1.1.83
   (4S,7R)-4-Isopropenyl-7-methyl-2-oxo-oxepanone + H2O -> (3S)-6-Hydroxy-3-isopropenyl-heptanoate + H+  (cytosol)
   Genes: metm:MSMTP_1327

Genes: sfla:SPHFLASMR4Y_01933, ag:AAC25032, epe:CI789_02945, mft:XA26_26540, stri:C7M71_007320, pmad:BAY61_15565, metm:MSMTP_1327

Subsystem: Limonene and pinene degradation